Pyridoxal phosphate biosynthesis in Luteipulveratus mongoliensis MN07-A0370

Genome GCF_001190945.1 (Actinomycetota); 5 of 8 orthologous groups present.

- dxs, Deoxyxylulose-5-phosphate synthase (COG1154; EC 2.2.1.7): VV02_RS16225 (WP_052593126.1, 624 aa)
  D-glyceraldehyde 3-phosphate + pyruvate + H(+) = 1-deoxy-D-xylulose 5-phosphate + CO2
- pdxK, Pyridoxal/pyridoxine/pyridoxamine kinase (COG2240; EC 2.7.1.35): VV02_RS00975 (WP_052589315.1, 282 aa)
  pyridoxal + ATP = pyridoxal 5'-phosphate + ADP + H(+)
- pdxH, Pyridoxine/pyridoxamine 5'-phosphate oxidase (COG0259; EC 1.4.3.5): VV02_RS08110 (WP_052590912.1, 227 aa)
  (1) pyridoxamine 5'-phosphate + O2 + H2O = pyridoxal 5'-phosphate + H2O2 + NH4(+). (2) pyridoxine 5'-phosphate + O2 = pyridoxal 5'-phosphate + H2O2
- SNZ1, Pyridoxal 5'-phosphate synthase subunit PdxS (COG0214; EC 4.3.3.6): VV02_RS15015 (WP_052592712.1, 305 aa)
  aldehydo-D-ribose 5-phosphate + D-glyceraldehyde 3-phosphate + L-glutamine = pyridoxal 5'-phosphate + L-glutamate + phosphate + 3 H2O + H(+)
- SNZ2, Pyridoxal 5'-phosphate synthase subunit PdxT (glutamine amidotransferase) (COG0311; EC 4.3.3.6): VV02_RS15055 (WP_052592727.1, 200 aa)
  aldehydo-D-ribose 5-phosphate + D-glyceraldehyde 3-phosphate + L-glutamine = pyridoxal 5'-phosphate + L-glutamate + phosphate + 3 H2O + H(+)
Not found in this genome: PdxB (COG1052), pdxA (COG1995), pdxJ (COG0854)
